L-histidine biosynthesis in Pseudomonas saponiphila

Class: Amino-acid biosynthesis. Proteins placed by automatic annotation (unreviewed entries).

Sub-pathway: L-histidine from 5-phospho-alpha-D-ribose 1-diphosphate
Step 1 of 9: ATP phosphoribosyltransferase (EC 2.4.2.17). Genes: hisG (SAMN05216178_5710, A0A1H4X0C9)
  1-(5-phospho-beta-D-ribosyl)-ATP + diphosphate = 5-phospho-alpha-D-ribose 1-diphosphate + ATP [RHEA:18473]
Step 2 of 9: phosphoribosyl-ATP diphosphatase (EC 3.6.1.31). Genes: hisE (SAMN05216178_5168, A0A1H4W0Y1)
  1-(5-phospho-beta-D-ribosyl)-ATP + H2O = 1-(5-phospho-beta-D-ribosyl)-5'-AMP + diphosphate + H(+) [RHEA:22828]
Step 3 of 9: phosphoribosyl-AMP cyclohydrolase (EC 3.5.4.19); phosphoribosyl-ATP diphosphatase (EC 3.6.1.31). Genes: hisI (SAMN05216178_4664, A0A1H4UZ93), hisI (SAMN05216178_5169, A0A1H4VZ91)
  1-(5-phospho-beta-D-ribosyl)-5'-AMP + H2O = 1-(5-phospho-beta-D-ribosyl)-5-[(5-phospho-beta-D-ribosylamino)methylideneamino]imidazole-4-carboxamide [RHEA:20049]
  1-(5-phospho-beta-D-ribosyl)-ATP + H2O = 1-(5-phospho-beta-D-ribosyl)-5'-AMP + diphosphate + H(+) [RHEA:22828]
Step 4 of 9: 1-(5-phosphoribosyl)-5-[(5-phosphoribosylamino)methylideneamino]imidazole-4-carboxamide isomerase (EC 5.3.1.16). Genes: hisA (SAMN05216178_5101, A0A1H4VWE5)
  1-(5-phospho-beta-D-ribosyl)-5-[(5-phospho-beta-D-ribosylamino)methylideneamino]imidazole-4-carboxamide = 5-[(5-phospho-1-deoxy-D-ribulos-1-ylimino)methylamino]-1-(5-phospho-beta-D-ribosyl)imidazole-4-carboxamide [RHEA:15469]
Step 5 of 9: imidazole glycerol-phosphate synthase (EC 4.3.2.10). Genes: hisF (SAMN05216178_5102, A0A1H4VU55)
  5-[(5-phospho-1-deoxy-D-ribulos-1-ylimino)methylamino]-1-(5-phospho-beta-D-ribosyl)imidazole-4-carboxamide + L-glutamine = D-erythro-1-(imidazol-4-yl)glycerol 3-phosphate + 5-amino-1-(5-phospho-beta-D-ribosyl)imidazole-4-carboxamide + L-glutamate + H(+) [RHEA:24793]
Step 5 of 9: imidazole glycerol-phosphate synthase (EC 4.3.2.10); glutaminase (EC 3.5.1.2). Genes: hisH (SAMN05216178_5099, A0A1H4VVV3)
  5-[(5-phospho-1-deoxy-D-ribulos-1-ylimino)methylamino]-1-(5-phospho-beta-D-ribosyl)imidazole-4-carboxamide + L-glutamine = D-erythro-1-(imidazol-4-yl)glycerol 3-phosphate + 5-amino-1-(5-phospho-beta-D-ribosyl)imidazole-4-carboxamide + L-glutamate + H(+) [RHEA:24793]
  L-glutamine + H2O = L-glutamate + NH4(+) [RHEA:15889]
Step 6 of 9: imidazoleglycerol-phosphate dehydratase (EC 4.2.1.19). Genes: hisB (SAMN05216178_5098, A0A1H4VVK4)
  D-erythro-1-(imidazol-4-yl)glycerol 3-phosphate = 3-(imidazol-4-yl)-2-oxopropyl phosphate + H2O [RHEA:11040]
Step 7 of 9: histidinol-phosphate transaminase (EC 2.6.1.9). Genes: hisC (SAMN05216178_1684, A0A1H4L2G8), hisC (SAMN05216178_5712, A0A1H4X2I9)
  L-histidinol phosphate + 2-oxoglutarate = 3-(imidazol-4-yl)-2-oxopropyl phosphate + L-glutamate [RHEA:23744]
Step 9 of 9: histidinol dehydrogenase (EC 1.1.1.23). Genes: hisD (SAMN05216178_5711, A0A1H4X284)
  L-histidinol + 2 NAD(+) + H2O = L-histidine + 2 NADH + 3 H(+) [RHEA:20641]

Not placed at a step:
Other members. Genes: hisZ (SAMN05216178_5311, A0A1H4WC07)
